Pyrimidine salvage in Thermosediminibacter oceani DSM 16646

Genome GCF_000144645.1 (Clostridia); 6 of 11 orthologous groups present.

- Cdd, Cytidine deaminase (COG0295; EC 3.5.4.5): TOCE_RS02995 (WP_013275414.1, 128 aa)
- Upp, Uracil phosphoribosyltransferase (COG0035; EC 2.4.2.9): TOCE_RS10370 (WP_223156824.1, 209 aa)
- PyrR, Uracil phosphoribosyltransferase (COG2065; EC 2.4.2.9): TOCE_RS05060 (WP_013275818.1, 178 aa)
- Udk, Uridine kinase (COG0572; EC 2.7.1.48): TOCE_RS08045 (WP_013276372.1, 551 aa)
- DeoA, Thymidine phosphorylase (COG0213; EC 2.4.2.4): TOCE_RS03000 (WP_013275415.1, 442 aa)
- NrdA, Ribonucleotide reductase alpha subunit (COG0209; EC 1.17.4.1): TOCE_RS10745 (WP_013276855.1, 772 aa)
Not found in this genome: SsnA (COG0402), NrdB (COG0208), Tdk (COG1435), Udp (COG2820), URH1 (COG1957)
